MAPK signaling pathway - fly - Pediculus humanus corporis (human body louse)
KEGG pathway phu04013
Organism: Pediculus humanus corporis (human body louse) (Eukaryotes > Animals > Insects > other Insecta)
Derived from the reference map by orthology, which does not show that the pathway is active here.
Class: Environmental Information Processing > Signal transduction

The mitogen-activated protein kinase (MAPK) signaling cascades that are highly conserved from yeast to mammals use protein phosphorylation to convey signals intracellularly, and play a crucial role in mitosis, apoptosis, motility and metabolism. In fruit fly, three major classes of MAPK pathways have been distinguished with little or no redundancy, including extracellular signal-regulated kinase (ERK) / Rolled, c-Jun N-terminal kinase (JNK) / Bsk, and p38 kinase. Signals from growth factors or mitogens are dominantly transduced by the ERK pathway, whereas the JNK and p38 pathways are activated mostly by environmental stresses. The MAPK signaling cascades are typically linked to regulation of gene expression, because transcription factors are often the targets of regulatory phosphorylation events.

Interactions and regulation (reference wiring, genes placed by orthology):
Key: -> activation, -| inhibition, => induced expression, =| repressed expression, --- binding, -+- dissociation, ..> indirect effect, -/- lost interaction, ... state change.
Phum_PHUM531980 [KEK1] -| Phum_PHUM581050 [EGFR]
Phum_PHUM581050 [EGFR] -> Phum_PHUM387540 [SHC1]; Phum_PHUM009090 [DOS]
Phum_PHUM387540 [SHC1] -> Phum_PHUM366140 [SOS]
Phum_PHUM366140 [SOS] -> Phum_PHUM380970 [KRAS]
Phum_PHUM380970 [KRAS] -> Phum_PHUM472510 [BRAF]
Phum_PHUM472510 [BRAF] --- Phum_PHUM507100 [YWHAB_Q_Z]
Phum_PHUM472510 [BRAF] phosphorylates Phum_PHUM413460 [MAP2K1]
Phum_PHUM244140 [RASA1] -| Phum_PHUM380970 [KRAS]
Phum_PHUM079880 [CIC] =| Phum_PHUM331460 [NR2E1]/Phum_PHUM494010 [NR2E1]; Phum_PHUM127400 [HKB]
Phum_PHUM399450 [GRO]/Phum_PHUM307240 [GRO] =| Phum_PHUM331460 [NR2E1]/Phum_PHUM494010 [NR2E1]; Phum_PHUM127400 [HKB]
Phum_PHUM420060 [ETS1] => Phum_PHUM334550 [PROX1]
Phum_PHUM597470 [KRN] -> Phum_PHUM581050 [EGFR]
Phum_PHUM599640 [ROS1] -> Phum_PHUM423150 [GRB2]; Phum_PHUM009090 [DOS]; Phum_PHUM498310 [PTPN11]
Phum_PHUM423150 [GRB2] -> Phum_PHUM009090 [DOS]; Phum_PHUM366140 [SOS]
Phum_PHUM498310 [PTPN11] -> Phum_PHUM423150 [GRB2]; Phum_PHUM009090 [DOS]
Phum_PHUM506490 [SPRY2] -| Phum_PHUM423150 [GRB2]
Phum_PHUM506490 [SPRY2] -> Phum_PHUM303870 [RASA3]
Phum_PHUM303870 [RASA3] -| Phum_PHUM380970 [KRAS]
Phum_PHUM269020 [PPP2C] dephosphorylates Phum_PHUM291680 [KSR2] and Phum_PHUM472510 [BRAF]
Phum_PHUM291680 [KSR2] --- Phum_PHUM507100 [YWHAB_Q_Z]
Phum_PHUM140130 [CNKSR2] -> Phum_PHUM472510 [BRAF]
Phum_PHUM345850 [XPO1] -| Phum_PHUM117320 [ETV6_7]
Phum_PHUM117320 [ETV6_7] =| Phum_PHUM334550 [PROX1]; Phum_PHUM333300 [LZ]
Phum_PHUM333300 [LZ] => Phum_PHUM334550 [PROX1]
Phum_PHUM333800 [SIAH1] --- Phum_PHUM076530 [TBL1]
Phum_PHUM489940 [TTK] =| Phum_PHUM333300 [LZ]
Phum_PHUM378190 [FRK] phosphorylates Phum_PHUM513110 [DOK2]
Phum_PHUM513110 [DOK2] -> Phum_PHUM506570 [SHARK]
Phum_PHUM506570 [SHARK] ..> Phum_PHUM076200 [TNIK]
Phum_PHUM076200 [TNIK] phosphorylates Phum_PHUM230730 [MAP3K9] and Phum_PHUM125410 [MAP3K7]
Phum_PHUM076200 [TNIK] --- Phum_PHUM129280 [TRAF6]
Phum_PHUM129280 [TRAF6] --- Phum_PHUM125410 [MAP3K7]
Phum_PHUM125410 [MAP3K7] phosphorylates Phum_PHUM492330 [MAP2K7] and Phum_PHUM196800 [MAP2K4]
Phum_PHUM196800 [MAP2K4] phosphorylates Phum_PHUM128040 [JNK]
Phum_PHUM128040 [JNK] phosphorylates Phum_PHUM379500 [JUN]
Phum_PHUM128040 [JNK] -| Phum_PHUM117320 [ETV6_7] (phosphorylation)
Phum_PHUM117320 [ETV6_7] =| Phum_PHUM346320 [BMP4]; Phum_PHUM148630 [PFN]; Phum_PHUM490910 [DUSP10]
Phum_PHUM490910 [DUSP10] -| Phum_PHUM128040 [JNK] (dephosphorylation)
Phum_PHUM379500 [JUN] --- Phum_PHUM237480 [FOSLN]
Phum_PHUM492330 [MAP2K7] phosphorylates Phum_PHUM128040 [JNK]
Phum_PHUM230730 [MAP3K9] phosphorylates Phum_PHUM492330 [MAP2K7]
Phum_PHUM305940 [SRC] phosphorylates Phum_PHUM513110 [DOK2]
Phum_PHUM118390 [TEC] phosphorylates Phum_PHUM513110 [DOK2]
Phum_PHUM551540 [RREB1]/Phum_PHUM551880 [RREB1] -| the complex of Phum_PHUM379500 [JUN] + Phum_PHUM237480 [FOSLN]
the complex of Phum_PHUM379500 [JUN] + Phum_PHUM237480 [FOSLN] => Phum_PHUM346320 [BMP4]; Phum_PHUM148630 [PFN]; Phum_PHUM490910 [DUSP10]
Phum_PHUM105690 [RAW] -| the complex of Phum_PHUM379500 [JUN] + Phum_PHUM237480 [FOSLN]
Phum_PHUM087850 [WGN] -> Phum_PHUM129280 [TRAF6]
Phum_PHUM344070 [RAC1]/Phum_PHUM535910 [RAC1]/Phum_PHUM376850 [RAC1] -> Phum_PHUM076200 [TNIK]; Phum_PHUM230730 [MAP3K9]
Phum_PHUM335180 [PPM1B] -| Phum_PHUM230730 [MAP3K9]; Phum_PHUM125410 [MAP3K7] (dephosphorylation)
Phum_PHUM241320 [STRN1_3_4] --- Phum_PHUM128040 [JNK]; Phum_PHUM492330 [MAP2K7]; Phum_PHUM379500 [JUN]; Phum_PHUM237480 [FOSLN]
Phum_PHUM509560 [CYLD] -> Phum_PHUM129280 [TRAF6]
Phum_PHUM268290 [MAP3K7IP2] --- Phum_PHUM129280 [TRAF6]; Phum_PHUM125410 [MAP3K7]
Phum_PHUM596320 [MAP3K5] phosphorylates Phum_PHUM372730 [MAP2K3]
Phum_PHUM372730 [MAP2K3] phosphorylates Phum_PHUM390460 [P38]
Phum_PHUM390460 [P38] phosphorylates Phum_PHUM600910 [ATF2] and Phum_PHUM371640 [MEF2A]
Phum_PHUM390460 [P38] => Phum_PHUM322730 [TBX2] (indirect effect)
Phum_PHUM600910 [ATF2] => Phum_PHUM454140 [DUOX]
Phum_PHUM371640 [MEF2A] => Phum_PHUM352040 [SOD2]
Phum_PHUM125410 [MAP3K7] phosphorylates Phum_PHUM372730 [MAP2K3]
Phum_PHUM230730 [MAP3K9] phosphorylates Phum_PHUM372730 [MAP2K3]
Phum_PHUM346320 [BMP4] -> Phum_PHUM127230 [BMPR1B]
Phum_PHUM127230 [BMPR1B] ..> Phum_PHUM390460 [P38]

Genes:
Phum_PHUM056060: hypothetical protein [K12377]
Phum_PHUM233580: hypothetical protein [K20228]
Phum_PHUM417350: hypothetical protein [K02104]
Phum_PHUM597470: hypothetical protein [K16691]
Phum_PHUM581050: Epidermal growth factor receptor precursor, putative [K04361; EC 2.7.10.1]
Phum_PHUM531980: leucine-rich repeat-containing protein 24 precursor, putative [K20230]
Phum_PHUM599640: tyrosine-protein kinase, putative [K05088; EC 2.7.10.1]
Phum_PHUM387540: shc transforming protein, putative [K06279]
Phum_PHUM423150: protein E, putative [K04364]
Phum_PHUM009090: GRB2-associated-binding protein, putative [K20231]
Phum_PHUM498310: tyrosine-protein phosphatase corkscrew, putative [K07293; EC 3.1.3.48]
Phum_PHUM366140: ras GTP exchange factor, son of sevenless, putative [K03099]
Phum_PHUM506490: sprouty, putative [K17383]
Phum_PHUM380970: ras, putative [K07827]
Phum_PHUM244140: Ras GTPase-activating protein, putative [K04352]
Phum_PHUM303870: Ras GTPase-activating protein, putative [K12380]
Phum_PHUM472510: cAMP-dependent protein kinase catalytic subunit, putative [K04365; EC 2.7.11.1]
Phum_PHUM507100: hypothetical protein [K16197]
Phum_PHUM269020: serine/threonine-protein phosphatase PP-V, putative [K04382; EC 3.1.3.16]
Phum_PHUM140130: hypothetical protein [K17536]
Phum_PHUM291680: hypothetical protein [K18529; EC 2.7.11.1]
Phum_PHUM413460: mitogen-activated protein kinase ERK-A, putative [K04368; EC 2.7.12.2]
Phum_PHUM581730: Importin-7, putative [K20223]
Phum_PHUM079880: capicua protein, putative [K20225]
Phum_PHUM331460: Orphan nuclear receptor NR2E1, putative [K08545]
Phum_PHUM494010: retinoid X receptor, putative [K08545]
Phum_PHUM399450: protein groucho, putative [K04497]
Phum_PHUM307240: protein groucho, putative [K04497]
Phum_PHUM127400: hypothetical protein [K12379]
Phum_PHUM420060: protein C-ets-1-B, putative [K02678]
Phum_PHUM117320: transcription factor ETV6, putative [K03211]
Phum_PHUM345850: Exportin, putative [K14290]
Phum_PHUM489940: tramtrack, putative [K09237]
Phum_PHUM333800: ubiquitin ligase SIAH1, putative [K04506; EC 2.3.2.27]
Phum_PHUM076530: hypothetical protein [K04508]
Phum_PHUM333300: lozenge, putative [K20214]
Phum_PHUM334550: homeobox protein prospero/prox-1/ceh-26, putative [K20211]
Phum_PHUM087850: hypothetical protein [K16679]
Phum_PHUM513110: Docking protein, putative [K20234]
Phum_PHUM378190: tyrosine-protein kinase Src42A, putative [K08892; EC 2.7.10.2]
Phum_PHUM305940: tyrosine-protein kinase Src64B, putative [K05704; EC 2.7.10.2]
Phum_PHUM118390: hypothetical protein [K07364; EC 2.7.10.2]
Phum_PHUM506570: tyrosine-protein kinase shark, putative [K17512; EC 2.7.10.2]
Phum_PHUM076200: traf2 and nck interacting kinase, tnik, putative [K08840; EC 2.7.11.1]
Phum_PHUM344070: RAC GTPase, putative [K04392]
Phum_PHUM535910: GTPase_rho, putative [K04392]
Phum_PHUM376850: RAC GTPase, putative [K04392]
Phum_PHUM129280: hypothetical protein [K03175; EC 2.3.2.27]
Phum_PHUM509560: 40S ribosomal protein S3a, putative [K08601; EC 3.4.19.12]
Phum_PHUM268290: hypothetical protein [K04404]
Phum_PHUM230730: mitogen-activated protein kinase kinase kinase, putative [K04417; EC 2.7.11.25]
Phum_PHUM125410: RAC protein kinase DRAC-PK85, putative [K04427; EC 2.7.11.25]
Phum_PHUM335180: protein phosphatase 2C isoform beta, putative [K04461; EC 3.1.3.16]
Phum_PHUM492330: dual specificity mitogen-activated protein kinase kinase, putative [K04431; EC 2.7.12.2]
Phum_PHUM196800: cAMP-dependent protein kinase catalytic subunit, putative [K04430; EC 2.7.12.2]
Phum_PHUM128040: mitogen-activated protein kinase ERK-A, putative [K04440; EC 2.7.11.24]
Phum_PHUM241320: Striatin, putative [K17608]
Phum_PHUM379500: transcription factor AP-1, putative [K04448]
Phum_PHUM237480: hypothetical protein [K09031]
Phum_PHUM551540: zinc finger protein, putative [K20210]
Phum_PHUM551880: zinc finger protein, putative [K20210]
Phum_PHUM105690: hypothetical protein [K20235]
Phum_PHUM346320: protein decapentaplegic precursor, putative [K04662]
Phum_PHUM148630: Profilin, putative [K05759]
Phum_PHUM490910: dual specificity protein phosphatase, putative [K20216; EC 3.1.3.16, 3.1.3.48]
Phum_PHUM127230: SAX, putative [K13578; EC 2.7.11.30]
Phum_PHUM596320: mitogen-activated protein kinase kinase kinase, putative [K04426; EC 2.7.11.25]
Phum_PHUM372730: cAMP-dependent protein kinase catalytic subunit, putative [K04432; EC 2.7.12.2]
Phum_PHUM390460: mitogen-activated protein kinase ERK-A, putative [K04441; EC 2.7.11.24]
Phum_PHUM600910: hypothetical protein [K04450]
Phum_PHUM454140: dual oxidase 1 precursor, putative [K13411; EC 1.6.3.1, 1.11.1.-]
Phum_PHUM322730: T-box-containing protein TBX6L, putative [K10176]
Phum_PHUM371640: myocyte-specific enhancer factor 2A, putative [K09260]
Phum_PHUM352040: superoxide dismutase, putative [K04564; EC 1.15.1.1]
